2775496.3 (emmamglass/ProbioticsAndWomensHealth), a genome-scale metabolic model of Mycobacterium senriense: subsystems with one or two reactions
The model file names no subsystems; reactions are grouped by the subsystem or pathway that their identifiers have in BiGG, VMH, KEGG or MetaCyc, so a group may be only a fragment of its pathway.
Identifiers like mtho:MOTHE_c21860 are KEGG genes, often of other species, which seem to stand in for this genome's matching genes.

molybdenum cofactor biosynthesis
1. ATP:molybdopterin adenylyltransferase, EC 2.7.7.75
   Molybdopterin + ATP <-> 5'-O-{[({[(5aR,8R,9aR)-2-amino-4-oxo-6-sulfanyl-7-sulfido-3,5,5a,8,9a,10-hexahydro-4H-pyrano[3,2-g]pteridin-8-yl]methoxy}phosphinato)oxy]phosphinato}adenosine + PPi  (cytosol)
   Genes: mtho:MOTHE_c21860 or rpne:NCTC8284_03738
2. Adenylyl-Molybdopterin:Molybdate Molybdate Transferase (Amp-Forming), EC 2.10.1.1
   Molybdate + 5'-O-{[({[(5aR,8R,9aR)-2-amino-4-oxo-6-sulfanyl-7-sulfido-3,5,5a,8,9a,10-hexahydro-4H-pyrano[3,2-g]pteridin-8-yl]methoxy}phosphinato)oxy]phosphinato}adenosine + H+ <-> Mo-molybdopterin + AMP + H2O  (cytosol)
   Genes: ntp:CRH09_32160 or iva:Isova_2221 or aai:AARI_04680 or mir:OCQ_47170 or amed:B224_3552 or lxl:KDY119_02433 or mao:MAP4_2935

Ether lipid metabolism
1. Plasmenylethanolamine ethanolamine phosphohydrolase, EC 3.1.4.3
   Plasmenylethanolamine + H2O <-> 1-Alkenyl-2-acylglycerol + H+ + Phosphoethanolamine  (cytosol)
   Genes: spun:BFF78_37890
2. R07385, EC 3.1.4.4
   H2O + Plasmenylethanolamine <-> Aminoethanol + 2-Acyl-1-(1-alkenyl)-sn-glycero-3-phosphate + H+  (cytosol)
   Genes: meso:BSQ44_02715 or msl:Msil_1319 or reu:Reut_A3205 or tbd:Tbd_1474 or ppul:RO07_21795

unsaturated, even numbered fatty acid beta-oxidation
1. Atech2, EC 4.2.1.119, 4.2.1.17, 4.2.1.55
   3-Hydroxybutanoyl-CoA <-> H2O + Crotonyl-CoA  (cytosol)
   Genes: mav:MAV_3307 or mir:OCQ_45030 or mit:OCO_43910 or mit:OCO_27820 or mmm:W7S_17590 or mmv:MYCMA_0431 or mid:MIP_00251 or mmal:CKJ54_21820 or mia:OCU_13210 or mia:OCU_34070 or mfj:MFLOJ_07420 or mye:AB431_01850 or mia:OCU_13250 or mmal:CKJ54_07475 or mav:MAV_2558 or mit:OCO_27860 or mmal:CKJ54_02520 or sok:D0B54_16600 or dex:HWD60_13890 or mmal:CKJ54_02690 or mmal:CKJ54_03765 or mmm:W7S_16850 or mav:MAV_0247 or mit:OCO_10970 or mit:OCO_07210 or mhas:MHAS_00736 or mjl:Mjls_4157 or mmal:CKJ54_06980 or mid:MIP_03600 or mchi:AN480_02875 or mav:MAV_1283 or mit:OCO_44260 or msao:MYCSP_03450 or mchi:AN480_06085 or mia:OCU_09020 or myo:OEM_37940 or mmal:CKJ54_17920 or mcht:MCHIJ_42380 or mit:OCO_09560 or bne:DA69_13225 or mmal:CKJ54_23205 or mit:OCO_13830 or mmal:CKJ54_05360

N-Glycan biosynthesis
1. GDPmannose:dolichyl-phosphate O-beta-D-mannosyltransferase, EC 2.4.1.83
   GDP-mannose + Dolichyl phosphate + H+ <-> Dolichyl phosphate D-mannose + GDP  (cytosol)
   Genes: rjg:CCGE525_33060 or oai:OLEAN_C32750 or mba:Mbar_A1132 or gbe:GbCGDNIH1_1450 or mit:OCO_24400 or noa:BKM31_23635

rebeccamycin biosynthesis
1. 4'-demethylrebeccamycin D-glucose-lyase, EC 4.3.3.5
   1,11-dichloro-12-(beta-D-glucopyranosyl)-12,13-dihydro-5H-indolo[2,3-a]pyrrolo[3,4-c]carbazole-5,7(6H)-dione + H2O <-> beta-D-Glucose + Dichloroarcyriaflavin A  (cytosol)
   Genes: ag:BAC10673

Aminoacyl-tRNA biosynthesis
1. Glu-Trna(Gln):L-Glutamine Amido-Ligase(Adp-Forming), EC 6.3.5.7
   Glu-tRNA(Gln) + H2O + ATP + L-Glutamine <-> Gln-tRNA(Gln) + ADP + Phosphate + L-Glutamate + H+  (cytosol)
   Genes: mmal:CKJ54_17430 or mit:OCO_36790 or era:ERE_19120 or mmal:CKJ54_17415
2. Asp-tRNA(Asn):L-glutamine amido-ligase (ADP-forming), EC 6.3.5.6
   Asn-tRNA(Asn) + ADP + Phosphate + L-Glutamate + 2 H+ <-> Asp-tRNA(Asn) + H2O + ATP + L-Glutamine  (cytosol)
   Genes: mmal:CKJ54_17430 or mit:OCO_36790 or era:ERE_19120 or mmal:CKJ54_17415

beta-alanine biosynthesis II
1. Propionate--Coa Ligase, EC 6.2.1.1, 6.2.1.17
   ATP + CoA + Propionate -> PPi + AMP + H+ + Propionyl-CoA  (cytosol)
   Genes: lok:Loa_02491 or rch:RUM_09930 or myo:OEM_04170 or thc:TCCBUS3UF1_8380

Bisphenol degradation
1. 4-Hydroxyacetophenone Monooxygenase, EC 1.14.13.84
   4'-Hydroxyacetophenone + NADPH + O2 -> 4-Hydroxyphenylacetate + H2O + NADP  (cytosol)
   Genes: mmc:Mmcs_0310 or mfj:MFLOJ_51620 or mid:MIP_04049

superpathway of seleno-compound metabolism
1. O3-Acetyl-L-serine acetate-lyase (adding hydrogen sulfide), EC 2.5.1.47
   O-Acetyl-L-serine + Selenide <-> Selenocysteine + Acetate  (cytosol)
   Genes: mit:OCO_03890 or mpa:MAP_2123 or pfla:Pflav_073950

Tropane, piperidine and pyridine alkaloid biosynthesis
1. (E)-cinnamoyl-CoA:(R)-phenyllactate CoA-transferase, EC 2.8.3.17
   (E)-Cinnamoyl-CoA + PLCT <-> (R)-Phenyllactyl-CoA + H+ + (E)-Cinnamate  (cytosol)
   Genes: pcol:F1325_16665 or cbl:CLK_2708 or cby:CLM_3725 or cbo:CBO3292

cyanate degradation
1. Carbonic acid hydro-lyase, EC 4.2.1.1
   H+ + H2CO3 <-> H2O + CO2  (cytosol)
   Genes: myo:OEM_01350 or mpa:MAP_0470 or mchi:AN480_23230 or mbd:MEBOL_006903 or mpa:MAP_2487c

pyruvate fermentation to acetate and lactate I
1. Pyruvate Dehydrogenase, EC 1.2.1.-, 1.2.1.M10, 1.2.4.1
   NAD + CoA + Pyruvate <-> NADH + CO2 + Acetyl-CoA  (cytosol)
   Genes: myo:OEM_15480 or gsb:GSUB_12350 or mpa:MAP_1994 or mid:MIP_00160 or aym:YM304_08490 or mdx:BTO20_29355 or myo:OEM_15470 or mid:MIP_02457 or mit:OCO_45820 or nio:NITINOP_2493 or abae:CL176_03720 or mmal:CKJ54_03640

Butirosin and neomycin biosynthesis
1. FMNH2:NAD+ oxidoreductase, EC 1.5.1.-, 1.5.1.29, 1.5.1.39
   NAD + FMNH2 <-> NADH + FMN + H+  (cytosol)
   Genes: erz:ER308_20105 or ldb:Ldb2060
2. FMN reductase, EC 1.5.1.-, 1.5.1.29, 1.5.1.38
   NADPH + FMN + H+ <-> NADP + FMNH2  (cytosol)
   Genes: erz:ER308_20105

S-methyl-5'-thioadenosine degradation III
1. S-Methyl-5'-Thioadenosine Amidohydrolase, EC 3.5.4.31
   H2O + H+ + 5-Methylthioadenosine <-> 5'-Deoxy-5'-methylthioinosine + NH3  (cytosol)
   Genes: sgo:SGO_0280

Nitrotoluene degradation
1. acetyl-CoA:2,4-diamino-6-nitrotoluene N-acetyltransferase, EC 2.3.1.5
   2,4-Diamino-6-nitrotoluene + Acetyl-CoA -> 4-Acetamido-2-amino-6-nitrotoluene + CoA  (cytosol)
   Genes: mit:OCO_05040

Ethylbenzene degradation
1. R05506, EC 2.3.1.-, 2.3.1.16
   Benzoyl acetyl-CoA + CoA <-> Acetyl-CoA + Benzoyl-CoA  (cytosol)
   Genes: mshg:MSG_01740 or mmal:CKJ54_19175 or mshg:MSG_03241 or myo:OEM_07820 or mpa:MAP_0686 or mpa:MAP_2646c

Isoflavonoid biosynthesis
1. 2',7-dihydroxy-4',5'-methylenedioxyisoflavone reductase, EC 1.3.1.45
   Vestitone + NADP <-> 2'-Hydroformononetin + NADPH + 2 H+  (cytosol)
   Genes: sle:sle_49380

flaviolin dimer and mompain biosynthesis
1. flaviolin,NADPH:oxygen oxidoreductase, EC 1.14.21.7
   2 Flaviolin + NADPH + O2 + H+ -> 3,8'-Biflaviolin + 2 H2O + NADP  (cytosol)
   Genes: slau:SLA_0187
2. flaviolin,NADPH:oxygen oxidoreductase, EC 1.14.21.7
   2 Flaviolin + NADPH + O2 + H+ -> 3,3'-Biflaviolin + 2 H2O + NADP  (cytosol)
   Genes: slau:SLA_0187

Phosphonate and phosphinate metabolism
1. acetyl-CoA:demethylphosphinothricin N-acetyltransferase, EC 2.3.1.-, 2.3.1.183
   Demethylphosphinothricin + Acetyl-CoA <-> CoA + H+ + N-Adpt  (cytosol)
   Genes: stp:Strop_0082 or sxi:SXIM_43020
2. N-acetyldemethylphosphinothricin:L-alanine:L-alanine ligase(AMP-forming)
   N-Adpt + H2O + 3 ATP + 2 L-Alanine <-> N-Acetyldemethylphosphinothricin tripeptide + 3 PPi + 3 AMP + 6 H+  (cytosol)
   Genes: ag:CAJ14039

superpathway of cytosolic glycolysis (plants), pyruvate dehydrogenase and TCA cycle
1. 2-Oxoglutarate dehydrogenase complex, EC 1.2.1.M9, 1.2.4.2, 1.8.1.4
   NAD + CoA + 2-Oxoglutarate <-> NADH + CO2 + Succinyl-CoA  (cytosol)
   Genes: gsb:GSUB_12350 or mdx:BTO20_29355 or mmal:CKJ54_09975 or mit:OCO_45820 or bsd:BLASA_3982 or nio:NITINOP_2493 or abae:CL176_03720 or mid:MIP_00182

Biosynthesis of siderophore group nonribosomal peptides
1. Isochorismate Pyruvate-Lyase (Salicylate-Forming), EC 4.2.99.21
   Isochorismate -> SALC + Pyruvate  (cytosol)
   Genes: amr:AM1_2333 or mia:OCU_18710

gallate degradation II
1. Gallate:oxygen 3,4-oxidoreductase (decyclizing), EC 1.13.11.3
   Gallate + O2 -> 2-Pyrone-4,6-dicarboxylate + H2O + H+  (cytosol)
   Genes: mchi:AN480_17740 or mmal:CKJ54_15605

Puromycin biosynthesis
1. rxn03942, EC 2.3.-.-
   N6,N6,O-Trimethylpuromycin-5'-phosphate + Acetyl-CoA -> N-Acetyl-N6,N6,O-tridemethylpuromycin-5'-phosphate + CoA + H+  (cytosol)
   Genes: ag:AAA64928
2. R05677
   N-Acetylpuromycin + H2O <-> Puromycin + Acetate  (cytosol)
   Genes: ag:CAA63158

methanol oxidation to carbon dioxide
1. S-(Hydroxymethyl)Mycothiol:Nad+ Oxidoreductase, EC 1.1.1.306
   (1S,2R,3R,4S,5S,6R)-2,3,4,5,6-pentahydroxycyclohexyl 2-{[N-acetyl-S-(hydroxymethyl)-L-cysteinyl]amino}-2-deoxy-alpha-D-glucopyranoside + NAD <-> S-Formylmycothiol + NADH + H+  (cytosol)
   Genes: bfa:Bfae_21860 or mmal:CKJ54_09665

phenazine-1-carboxylate biosynthesis
1. (2S)-2-Amino-4-Deoxychorismate:L-Glutamate Aminotransferase, EC 2.6.1.86
   L-Glutamine + Chorismate <-> 2-amino-2-deoxyisochorismic acid + L-Glutamate  (cytosol)
   Genes: mste:MSTE_00260

L-lysine degradation VI
1. L-Lysine:2-oxoglutarate 6-aminotransferase, EC 2.6.1.36
   2-Oxoglutarate + L-Lysine <-> 2-Aminoadipate 6-semialdehyde + L-Glutamate  (cytosol)
   Genes: mchi:AN480_21665

mycinamicin biosynthesis
1. S-Adenosyl-L-Methionine:Mycinamicin Iii 3''-O-Methyltransferase, EC 2.1.1.237
   Mycinamicin III + S-Adenosyl-L-methionine <-> Mycinamicin IV + S-Adenosyl-homocysteine + H+  (cytosol)
   Genes: ag:BAA03670

Clavulanic acid biosynthesis
1. clavulanate:NADP+ oxidoreductase
   Clavulanate-9-aldehyde + NADPH + H+ <-> Clavulanate + NADP  (cytosol)
   Genes: sclf:BB341_07840

4-hydroxyphenylacetate degradation
1. 4-Hydroxy-2-Oxo-Heptandioate Succinate Semialdehyde-Lyase (Pyruvate-Forming), EC 4.1.2.-, 4.1.2.52
   4-Hydroxy-2-ketopimelate <-> Pyruvate + 4-Oxobutanoate  (cytosol)
   Genes: mit:OCO_14000 or mav:MAV_5121

dTDP-3-acetamido-alpha-D-fucose biosynthesis
1. Dtdp-4-Dehydro-6-Deoxy-Alpha-D-Glucopyranose:Dtdp-3-Dehydro-6-Deoxy-Alpha-D-Galactopyranose Isomerase, EC 5.3.2.3
   dTDP-4-oxo-6-deoxy-D-glucose <-> TDP-3-keto-6-deoxy--alphaD-galactose  (cytosol)
   Genes: ag:AAS55720

bile acid 7alpha-dehydroxylation
1. 7alpha,12alpha-dihydroxy-3-oxochol-4-enoate hydro-lyase, EC 4.2.1.106
   7alpha,12alpha-Dihydroxy-3-oxochol-4-enoate -> 12alpha-Hydroxy-3-oxochola-4,6-dienoate + H2O  (cytosol)
   Genes: ag:AAC45413

enterobacterial common antigen biosynthesis
1. Udp-N-Acetyl-D-Glucosamine:Undecaprenyl-Phosphate N-Acetyl-D-Glucosamine Phosphotransferase, EC 2.7.8.33
   UDP-N-acetylglucosamine + Undecaprenylphosphate <-> Undecaprenyl diphospho N-acetyl-glucosamine + UMP  (cytosol)
   Genes: mit:OCO_15810

Indole alkaloid biosynthesis
1. 3-alpha(S)-Strictosidine tryptamine-lyase, EC 4.3.3.2
   Secologanin + Tryptamine -> Strictosidine + H2O  (cytosol)
   Genes: lbl:LBL_0235

sulfide oxidation III (persulfide dioxygenase)
1. S-sulfanylglutathione:oxygen oxidoreductase, EC 1.13.11.18
   S-Sulfanylglutathione + H2O + O2 -> GSH + H+ + Sulfite  (cytosol)
   Genes: acid:CBP33_02545

Dioxin degradation
1. Salicylate Nadh Oxygen Oxidoreductase 1 Hydroxylating Decarboxylating, EC 1.14.13.1
   NADH + O2 + 2 H+ + SALC -> H2O + NAD + CO2 + Catechol  (cytosol)
   Genes: rhz:RHPLAN_08190

citrate lyase activation
1. Atp:3'-Dephospho-Coa 5-Triphosphoribosyltransferase, EC 2.4.2.52, 2.7.8.25
   ATP + Dephospho-CoA <-> 2'-(5''-triphosphoribosyl)-3'-dephospho-CoA + Adenine  (cytosol)
   Genes: auh:AWM75_07060

nylon-6 oligomer degradation
1. N-(6-Aminohexanoyl)-6-aminohexanoate amidohydrolase, EC 3.5.1.46
   N-(6-Aminohexanoyl)-6-aminohexanoate + H2O <-> 2 Epsilcapramine  (cytosol)
   Genes: ag:BAA05087

Lipoic acid metabolism
1. octanoyl-[acp]:protein N6-octanoyltransferase, EC 2.3.1.181
   Apoprotein + Octanoyl-ACP <-> Protein N6-(octanoyl)lysine + H+ + ACP  (cytosol)
   Genes: mit:OCO_22210

staurosporine biosynthesis
1. S-adenosyl-L-methionine:3'-demethylstaurosporine O-methyltransferase, EC 2.1.1.139
   3'-Demethylstaurosporine + S-Adenosyl-L-methionine <-> Staurosporine + S-Adenosyl-homocysteine + H+  (cytosol)
   Genes: ag:BAC55218

acetyl-CoA fermentation to butanoate II
1. (S)-3-Hydroxybutanoyl-CoA:NADP+ oxidoreductase, EC 1.1.1.157, 1.1.1.36
   3-Hydroxybutanoyl-CoA + NADP <-> NADPH + H+ + Acetoacetyl-CoA  (cytosol)
   Genes: mmal:CKJ54_21755

L-lysine biosynthesis I
1. L-Aspartate-4-Semialdehyde Hydro-Lyase (Adding Pyruvate And Cyclizing), EC 4.2.1.52
   Pyruvate + L-Aspartate4-semialdehyde -> Dihydrodipicolinate + 2 H2O + H+  (cytosol)

superpathway of phospholipid biosynthesis I (bacteria)
1. Acyl-Coa:Sn-Glycerol-3-Phosphate 1-O-Acyltransferase, EC 2.3.1.15
   strcoa + Glycerol-3-phosphate <-> 1-octadecanoyl-sn-glycerol 3-phosphate + CoA  (cytosol)

iron reduction and absorption
1. RXN-9458.ce
   2 Fe2+ [extracellular] <-> 2 Fe2+ [cytosol]

mevalonate pathway II (archaea)
1. phosphomevalonate decarboxylase
   H+ + 5-phosphomevalonate -> H2O + CO2 + Isopentenyl phosphate  (cytosol)

poly(ribitol phosphate) wall teichoic acid biosynthesis I (B. subtilis)
1. Udp-N-Acetyl-D-Mannosamine:N-Acetyl-Beta-D-Glucosaminyldiphosphoundecaprenol Beta-1,4-N-Acetylmannosaminyltransferase, EC 2.4.1.187
   Undecaprenyl diphospho N-acetyl-glucosamine + UDP-N-acetyl-D-mannosamine <-> N-Acetyl-beta-D-mannosaminyl-1,4-N-acetyl-D- glucosaminyldiphosphoundecaprenol + UDP  (cytosol)

capsaicin biosynthesis
1. rxn41088_c
   9 NADPH + 8 H+ + Isobutyryl-CoA + 2 Malonyl-acyl-carrierprotein- <-> (E)-8-methyl-6-nonenoate + 5 H2O + 9 NADP + CoA + 2 ACP  (cytosol)
2. RXN-8926
   3 H2O + H+ + Isobutyryl-CoA + 2 Malonyl-acyl-carrierprotein- <-> 4 O2 + CoA + 2 ACP + (E)-8-methyl-6-nonenoate  (cytosol)